Biotin metabolism - Candidatus Phaeomarinibacter ectocarpi
KEGG pathway pect00780
Organism: Candidatus Phaeomarinibacter ectocarpi (Prokaryotes > Bacteria > Alphaproteobacteria > Phaeomarinibacter)
Derived from the reference map by orthology, which does not show that the pathway is active here.
Only part of this genome's gene assignments is listed here.
Class: Metabolism > Metabolism of cofactors and vitamins

Biotin (vitamin H or vitamin B7) is the essential cofactor of biotin-dependent carboxylases, such as pyruvate carboxylase and acetyl-CoA carboxylase. Mammals cannot synthesize biotin, while in bacteria, fungi, and plants it is synthesized from pimelate thioester through different pathways. In E. coli and many organisms, pimelate thioester is derived from malonyl-ACP. The pathway starts with the methylation to malonyl-ACP methyl ester, followed by the fatty acid chain elongation cycle to form pimeloyl-ACP methyl ester, which is then demethylated to form pimeloyl-ACP. Pimeloyl-ACP is converted to biotin through the final four steps in the biotin bicyclic ring assembly, which are conserved among biotin-producing organisms. In B. subtilis, biotin is derived from pimeloyl-ACP formed by oxidative cleavage of long-chain acyl-ACPs. Some bacteria synthesize biotin from pimeloyl-CoA derived from pimelate. Biotin is covalently attached to biotin-dependent carboxylase by biotin protein ligase, also known as holocarboxylase synthase in mammals, to form an active holocarboxylase. After degradation of the biotinylated carboxylase into biocytin, it is further degraded by biotinidase to release free biotin, which is recycled in holocarboxylase synthesis. Biotin is catabolized by beta-oxidation of the valeric acid side chain or oxidation of sulfur in the heterocyclic ring.

Biotin biosynthesis, pimeloyl-ACP/CoA => biotin (module M00123, complete in this genome)
1) Pimeloyl-[acyl-carrier protein] => 8-Amino-7-oxononanoate. Pimeloyl-[acyl-carrier protein] + L-Alanine <=> 8-Amino-7-oxononanoate + Acyl-carrier protein + CO2 (R10124, EC 2.3.1.47). Catalysed by 8-amino-7-oxononanoate synthase: BN1012_Phect30.
2) New starting compound: Pimeloyl-CoA => 8-Amino-7-oxononanoate. Pimeloyl-CoA + L-Alanine <=> 8-Amino-7-oxononanoate + CoA + CO2 (R03210, EC 2.3.1.47). Catalysed by 8-amino-7-oxononanoate synthase: BN1012_Phect30.
3) 8-Amino-7-oxononanoate => 7,8-Diaminononanoate. S-Adenosyl-L-methionine + 8-Amino-7-oxononanoate <=> S-Adenosyl-4-methylthio-2-oxobutanoate + 7,8-Diaminononanoate (R03231, EC 2.6.1.62). Catalysed by adenosylmethionine---8-amino-7-oxononanoate aminotransferase: BN1012_Phect29.
4) 7,8-Diaminononanoate => Dethiobiotin. ATP + 7,8-Diaminononanoate + CO2 <=> ADP + Orthophosphate + Dethiobiotin (R03182, EC 6.3.3.3). Catalysed by dethiobiotin synthetase: BN1012_Phect31.
5) Dethiobiotin => Biotin. Dethiobiotin + Sulfur donor + 2 S-Adenosyl-L-methionine + 2 e- + 2 H+ <=> Biotin + 2 L-Methionine + 2 5'-Deoxyadenosine (R01078, EC 2.8.1.6). Catalysed by biotin synthase: BN1012_Phect1457.

Pimeloyl-ACP biosynthesis, BioC-BioH pathway, malonyl-ACP => pimeloyl-ACP (module M00572, partly present)
1) Malonyl-[acyl-carrier protein] => Malonyl-[acp] methyl ester. Reaction R09543.
2) Malonyl-[acp] methyl ester => 3-Ketoglutaryl-[acp] methyl ester. Malonyl-[acp] methyl ester + Malonyl-[acyl-carrier protein] <=> 3-Ketoglutaryl-[acp] methyl ester + CO2 + Acyl-carrier protein (R10115, EC 2.3.1.179, 2.3.1.41). Catalysed by 3-oxoacyl-[acyl-carrier-protein] synthase I: BN1012_Phect1658; 3-oxoacyl-[acyl-carrier-protein] synthase II: BN1012_Phect2661.
3) 3-Ketoglutaryl-[acp] methyl ester => 3-Hydroxyglutaryl-[acp] methyl ester. 3-Ketoglutaryl-[acp] methyl ester + NADPH + H+ <=> 3-Hydroxyglutaryl-[acp] methyl ester + NADP+ (R10116, EC 1.1.1.100). Catalysed by 3-oxoacyl-[acyl-carrier protein] reductase: BN1012_Phect1747, BN1012_Phect2071, BN1012_Phect2467, BN1012_Phect2659, BN1012_Phect3080.
4) 3-Hydroxyglutaryl-[acp] methyl ester => Enoylglutaryl-[acp] methyl ester. 3-Hydroxyglutaryl-[acp] methyl ester <=> Enoylglutaryl-[acp] methyl ester + H2O (R10117, EC 4.2.1.59). Catalysed by 3-hydroxyacyl-[acyl-carrier-protein] dehydratase: BN1012_Phect2793.
5) Enoylglutaryl-[acp] methyl ester => Glutaryl-[acp] methyl ester. Enoylglutaryl-[acp] methyl ester + NADPH + H+ <=> Glutaryl-[acp] methyl ester + NADP+ (R10118, EC 1.3.1.10). Catalysed by enoyl-[acyl-carrier protein] reductase I: BN1012_Phect1657, BN1012_Phect2323.
6) Glutaryl-[acp] methyl ester => 3-Ketopimeloyl-[acp] methyl ester. Glutaryl-[acp] methyl ester + Malonyl-[acyl-carrier protein] <=> 3-Ketopimeloyl-[acp] methyl ester + CO2 + Acyl-carrier protein (R10119, EC 2.3.1.179, 2.3.1.41). Catalysed by 3-oxoacyl-[acyl-carrier-protein] synthase I: BN1012_Phect1658; 3-oxoacyl-[acyl-carrier-protein] synthase II: BN1012_Phect2661.
7) 3-Ketopimeloyl-[acp] methyl ester => 3-Hydroxypimeloyl-[acp] methyl ester. 3-Ketopimeloyl-[acp] methyl ester + NADPH + H+ <=> 3-Hydroxypimeloyl-[acp] methyl ester + NADP+ (R10120, EC 1.1.1.100). Catalysed by 3-oxoacyl-[acyl-carrier protein] reductase: BN1012_Phect1747, BN1012_Phect2071, BN1012_Phect2467, BN1012_Phect2659, BN1012_Phect3080.
8) 3-Hydroxypimeloyl-[acp] methyl ester => Enoylpimeloyl-[acp] methyl ester. 3-Hydroxypimeloyl-[acp] methyl ester <=> Enoylpimeloyl-[acp] methyl ester + H2O (R10121, EC 4.2.1.59). Catalysed by 3-hydroxyacyl-[acyl-carrier-protein] dehydratase: BN1012_Phect2793.
9) Enoylpimeloyl-[acp] methyl ester => Pimeloyl-[acyl-carrier protein] methyl ester. Enoylpimeloyl-[acp] methyl ester + NADPH + H+ <=> Pimeloyl-[acyl-carrier protein] methyl ester + NADP+ (R10122, EC 1.3.1.10). Catalysed by enoyl-[acyl-carrier protein] reductase I: BN1012_Phect1657, BN1012_Phect2323.
10) Pimeloyl-[acyl-carrier protein] methyl ester => Pimeloyl-[acyl-carrier protein]. Reaction R09725.

Further reactions
- 8-Amino-7-(carboxyamino)nonanoate => Dethiobiotin. 8-Amino-7-(carboxyamino)nonanoate + ATP <=> Dethiobiotin + ADP + Orthophosphate (R12934, EC 6.3.3.3). Catalysed by dethiobiotin synthetase: BN1012_Phect31.
- Biotin => Biotinyl-5'-AMP. ATP + Biotin <=> Diphosphate + Biotinyl-5'-AMP (R01074, EC 6.3.4.15). Catalysed by BirA family transcriptional regulator, biotin operon repressor / biotin---[acetyl-CoA-carboxylase] ligase: BN1012_Phect2769.
- Biotinyl-5'-AMP => Holo-[carboxylase]. Biotinyl-5'-AMP + Apo-[carboxylase] <=> AMP + Holo-[carboxylase] (R05145, EC 6.3.4.15). Catalysed by BirA family transcriptional regulator, biotin operon repressor / biotin---[acetyl-CoA-carboxylase] ligase: BN1012_Phect2769.

Modules complete in this genome
- Biotin biosynthesis, pimeloyl-ACP/CoA => biotin (M00123)
